# Cell wall organisation > hemicellulose > xyloglucan > modification and degradation > 1,6-alpha-xylosidase

Organism: Zostera marina
Source: MapMan bin assignment (PLAZA 5.0)

Genes assigned to this bin (1):
- Zosma03g01010

Identifier: 21.2.1.2.5
Parent bin: Cell wall organisation > hemicellulose > xyloglucan > modification and degradation
